Trehalose biosynthesis in Natrialba aegyptia DSM 13077

Class: Glycan biosynthesis. Proteins placed by automatic annotation (unreviewed entries).

Member: trehalose-phosphatase (EC 3.1.3.12). Genes: C480_03194 (M0BA96)
  alpha,alpha-trehalose 6-phosphate + H2O = alpha,alpha-trehalose + phosphate [RHEA:23420]
